EMBL GEMs Euryhalocaulis caribicus JL2009: Methylglyoxal Metabolism
Organism: Euryhalocaulis caribicus JL2009
4 reactions and 3 genes.
The model file names no subsystems; reactions are grouped by the subsystem or pathway that their identifiers have in BiGG, VMH, KEGG or MetaCyc, so a group may be only a fragment of its pathway.

- Dihydroxyacetone phosphate -> Methylglyoxal + Phosphate in the cytosol. Methylglyoxal synthase (EC 4.2.3.3), spontaneous (no gene).
- H+ + Methylglyoxal + NADPH -> Acetol + NADP+ in the cytosol. Aldose reductase (methylglyoxal) (EC 1.1.1.-), encoded by WP_022698373.1.
- Reduced glutathione + Methylglyoxal -> (R)-S-Lactoylglutathione in the cytosol. Lactoylglutathione lyase (EC 4.4.1.5), encoded by WP_022696830.1.
- H2O + (R)-S-Lactoylglutathione -> Reduced glutathione + H+ + D-Lactate in the cytosol. Hydroxyacylglutathione hydrolase (EC 3.1.2.6), encoded by WP_022698906.1.